Clusters of the STRING functional association network
Organism: Ophiocordyceps sp. camponotileonardi

Mixed, incl. Chitin binding, and Hexosaminidase activity: CP532_4739 (Uncharacterized protein); CP532_2862 (LysM domain-containing protein); CP532_0381 (Uncharacterized protein); CP532_0382 (Uncharacterized protein); CP532_0380 (Uncharacterized protein); CP532_4723 (Protoheme IX farnesyltransferase, mitochondrial); CP532_5242 (Uncharacterized protein); CP532_3642 (Uncharacterized protein); CP532_2386 (Uncharacterized protein); CP532_2869 (Uncharacterized protein); CP532_1264 (BZIP domain-containing protein); CP532_4388 (PXA domain-containing protein); CP532_0383 (Uncharacterized protein); CP532_4646 (Uncharacterized protein); CP532_5229 (Uncharacterized protein); CP532_1176 (Uncharacterized protein); CP532_3485 (HIG1 domain-containing protein); CP532_1875 (Hce2 domain-containing protein); CP532_1925 (HIG1 domain-containing protein); CP532_4597 (Uncharacterized protein); CP532_5726 (Coiled-coil_56 domain-containing protein); CP532_1854 (Uncharacterized protein); CP532_1905 (LysM domain-containing protein); CP532_0368 (Uncharacterized protein); CP532_3052 (Uncharacterized protein); CP532_2651 (Uncharacterized protein); CP532_0311 (Uncharacterized protein); CP532_1047 (JmjC domain-containing protein); CP532_6149 (SURF1-like protein); CP532_6622 (Uncharacterized protein); CP532_1631 (Uncharacterized protein); CP532_5312 (Uncharacterized protein); CP532_0702 (Uncharacterized protein)
LysM domain, and Respiratory chain complex IV assembly: CP532_2862 (LysM domain-containing protein); CP532_4723 (Protoheme IX farnesyltransferase, mitochondrial); CP532_2386 (Uncharacterized protein); CP532_2869 (Uncharacterized protein); CP532_1264 (BZIP domain-containing protein); CP532_4646 (Uncharacterized protein); CP532_5229 (Uncharacterized protein); CP532_1176 (Uncharacterized protein); CP532_1905 (LysM domain-containing protein); CP532_6149 (SURF1-like protein); CP532_1631 (Uncharacterized protein); CP532_5312 (Uncharacterized protein); CP532_0702 (Uncharacterized protein)
LysM domain, and Cytochrome-c oxidase activity: CP532_2862 (LysM domain-containing protein); CP532_2869 (Uncharacterized protein); CP532_1264 (BZIP domain-containing protein); CP532_4646 (Uncharacterized protein); CP532_1176 (Uncharacterized protein); CP532_1631 (Uncharacterized protein)
Respiratory chain complex IV assembly, and Heme a metabolic process: CP532_4723 (Protoheme IX farnesyltransferase, mitochondrial); CP532_2386 (Uncharacterized protein); CP532_5229 (Uncharacterized protein); CP532_6149 (SURF1-like protein); CP532_5312 (Uncharacterized protein)
Mixed, incl. Hexosaminidase activity, and Copper acquisition factor BIM1-like: CP532_0381 (Uncharacterized protein); CP532_0382 (Uncharacterized protein); CP532_0380 (Uncharacterized protein); CP532_5242 (Uncharacterized protein); CP532_3642 (Uncharacterized protein); CP532_4388 (PXA domain-containing protein); CP532_0383 (Uncharacterized protein); CP532_5726 (Coiled-coil_56 domain-containing protein); CP532_1854 (Uncharacterized protein); CP532_0368 (Uncharacterized protein); CP532_3052 (Uncharacterized protein); CP532_2651 (Uncharacterized protein); CP532_0311 (Uncharacterized protein); CP532_1047 (JmjC domain-containing protein); CP532_6622 (Uncharacterized protein)
Mixed, incl. Hexosaminidase activity, and Gig2-like: CP532_0381 (Uncharacterized protein); CP532_0382 (Uncharacterized protein); CP532_0380 (Uncharacterized protein); CP532_0383 (Uncharacterized protein); CP532_1854 (Uncharacterized protein); CP532_0368 (Uncharacterized protein); CP532_3052 (Uncharacterized protein); CP532_1047 (JmjC domain-containing protein); CP532_6622 (Uncharacterized protein)
Choline catabolism, and Aldehyde dehydrogenase, cysteine active site: CP532_3134 (GMC_OxRdtase_N domain-containing protein); CP532_4416 (GMC_OxRdtase_N domain-containing protein); CP532_1880 (Aldedh domain-containing protein); CP532_6182 (ANK_REP_REGION domain-containing protein); CP532_5553 (GMC_OxRdtase_N domain-containing protein)
Intramembrane lipid transporter activity, and PXA domain: CP532_5242 (Uncharacterized protein); CP532_4388 (PXA domain-containing protein); CP532_5726 (Coiled-coil_56 domain-containing protein); CP532_2651 (Uncharacterized protein); CP532_0311 (Uncharacterized protein)
Glycoside hydrolase family 18, catalytic domain: CP532_4732 (Glyco_18 domain-containing protein); CP532_4453 (Beta-hexosaminidase); CP532_0114 (Uncharacterized protein); CP532_5191 (Putative chitinase); CP532_6700 (Putative chitinase); CP532_0007 (Putative chitinase); CP532_1064 (Glyco_18 domain-containing protein); CP532_3594 (Putative chitinase); CP532_1581 (Putative chitinase); CP532_0506 (Putative chitinase); CP532_5851 (Putative chitinase)
Glycoside hydrolase family 18, catalytic domain: CP532_4453 (Beta-hexosaminidase); CP532_6700 (Putative chitinase); CP532_0007 (Putative chitinase); CP532_1581 (Putative chitinase); CP532_0506 (Putative chitinase); CP532_5851 (Putative chitinase)
Cytochrome c/c1 heme lyase, and Integral component of mitochondrial inner membrane: CP532_4791 (Cytochrome c heme lyase); CP532_5171 (Uncharacterized protein); CP532_1344 (Uncharacterized protein); CP532_0359 (Uncharacterized protein); CP532_2230 (Cytochrome c heme lyase)
Degradation of aromatic compounds, and Protein of unknown function DUF3659: CP532_3278 (AMMECR1 domain-containing protein); CP532_6796 (Uncharacterized protein); CP532_6786 (Uncharacterized protein); CP532_2301 (Uncharacterized protein); CP532_6783 (Uncharacterized protein)
Mixed, incl. Outer mitochondrial membrane protein complex, and Mitochondrial calcium ion transport: CP532_6871 (Rab-GAP TBC domain-containing protein); CP532_0374 (Uncharacterized protein); CP532_0866 (Uncharacterized protein); CP532_6276 (Prohibitin); CP532_4370 (Uncharacterized protein); CP532_4484 (AAA domain-containing protein); CP532_1363 (Uncharacterized protein); CP532_6908 (Dynamin-type G domain-containing protein); CP532_6897 (Uncharacterized protein); CP532_0120 (Protein kinase domain-containing protein); CP532_4515 (Bac_surface_Ag domain-containing protein); CP532_6557 (Uncharacterized protein); CP532_4365 (Uncharacterized protein); CP532_2666 (AAA domain-containing protein); CP532_3506 (Rhomboid domain-containing protein); CP532_6323 (Uncharacterized protein); CP532_2060 (DUF2263 domain-containing protein); CP532_6023 (Mitochondrial Rho GTPase); MDM10 (Mitochondrial distribution and morphology protein 10); MDM34 (Mitochondrial distribution and morphology protein 34); CP532_5977 (RHOMBOID-like protein); CP532_1831 (Prohibitin); CP532_4191 (FYVE-type domain-containing protein); CP532_4688 (Tom37 domain-containing protein); CP532_2977 (Uncharacterized protein); MDM12 (Mitochondrial distribution and morphology protein 12); CP532_2815 (Uncharacterized protein); CP532_3941 (Uncharacterized protein); CP532_3228 (Uncharacterized protein); CP532_1696 (Uncharacterized protein); CP532_7034 (Uncharacterized protein); CP532_5058 (PHB domain-containing protein); CP532_2438 (Uncharacterized protein); CP532_1704 (PHB domain-containing protein); CP532_6576 (Uncharacterized protein); CP532_2966 (Lactamase_B domain-containing protein); CP532_2207 (MCU domain-containing protein); CP532_5455 (Uncharacterized protein)
Outer mitochondrial membrane protein complex, and Zinc/iron permease: CP532_6871 (Rab-GAP TBC domain-containing protein); CP532_0374 (Uncharacterized protein); CP532_0866 (Uncharacterized protein); CP532_4370 (Uncharacterized protein); CP532_1363 (Uncharacterized protein); CP532_6908 (Dynamin-type G domain-containing protein); CP532_6897 (Uncharacterized protein); CP532_0120 (Protein kinase domain-containing protein); CP532_4515 (Bac_surface_Ag domain-containing protein); CP532_6557 (Uncharacterized protein); CP532_4365 (Uncharacterized protein); CP532_6023 (Mitochondrial Rho GTPase); MDM10 (Mitochondrial distribution and morphology protein 10); MDM34 (Mitochondrial distribution and morphology protein 34); CP532_4688 (Tom37 domain-containing protein); MDM12 (Mitochondrial distribution and morphology protein 12); CP532_3228 (Uncharacterized protein); CP532_1696 (Uncharacterized protein); CP532_2438 (Uncharacterized protein); CP532_6576 (Uncharacterized protein); CP532_2966 (Lactamase_B domain-containing protein)
Outer mitochondrial membrane protein complex, and Miro GTPase Cycle: CP532_6871 (Rab-GAP TBC domain-containing protein); CP532_0866 (Uncharacterized protein); CP532_4370 (Uncharacterized protein); CP532_6908 (Dynamin-type G domain-containing protein); CP532_6897 (Uncharacterized protein); CP532_4515 (Bac_surface_Ag domain-containing protein); CP532_6557 (Uncharacterized protein); CP532_4365 (Uncharacterized protein); CP532_6023 (Mitochondrial Rho GTPase); MDM10 (Mitochondrial distribution and morphology protein 10); MDM34 (Mitochondrial distribution and morphology protein 34); CP532_4688 (Tom37 domain-containing protein); MDM12 (Mitochondrial distribution and morphology protein 12); CP532_3228 (Uncharacterized protein); CP532_2438 (Uncharacterized protein); CP532_6576 (Uncharacterized protein)
Mitochondrial outer membrane translocase complex, and Transmembrane beta strand: CP532_0866 (Uncharacterized protein); CP532_4370 (Uncharacterized protein); CP532_6897 (Uncharacterized protein); CP532_4515 (Bac_surface_Ag domain-containing protein); CP532_6557 (Uncharacterized protein); CP532_4365 (Uncharacterized protein); MDM10 (Mitochondrial distribution and morphology protein 10); MDM34 (Mitochondrial distribution and morphology protein 34); CP532_4688 (Tom37 domain-containing protein); MDM12 (Mitochondrial distribution and morphology protein 12); CP532_6576 (Uncharacterized protein)
Pore complex, and Mitochondrion targeting sequence binding: CP532_0866 (Uncharacterized protein); CP532_4370 (Uncharacterized protein); CP532_6897 (Uncharacterized protein); CP532_6557 (Uncharacterized protein); CP532_4365 (Uncharacterized protein)
ERMES complex, and N-acylphosphatidylethanolamine-specific phospholipase D activity: CP532_0374 (Uncharacterized protein); CP532_1363 (Uncharacterized protein); CP532_0120 (Protein kinase domain-containing protein); CP532_1696 (Uncharacterized protein); CP532_2966 (Lactamase_B domain-containing protein)
Mixed, incl. Mitochondrial calcium ion transport, and BCS1, N-terminal: CP532_6276 (Prohibitin); CP532_4484 (AAA domain-containing protein); CP532_2666 (AAA domain-containing protein); CP532_3506 (Rhomboid domain-containing protein); CP532_6323 (Uncharacterized protein); CP532_2060 (DUF2263 domain-containing protein); CP532_5977 (RHOMBOID-like protein); CP532_1831 (Prohibitin); CP532_4191 (FYVE-type domain-containing protein); CP532_2977 (Uncharacterized protein); CP532_2815 (Uncharacterized protein); CP532_3941 (Uncharacterized protein); CP532_7034 (Uncharacterized protein); CP532_5058 (PHB domain-containing protein); CP532_1704 (PHB domain-containing protein); CP532_2207 (MCU domain-containing protein); CP532_5455 (Uncharacterized protein)
Mitochondrial calcium ion transport, and BCS1, N-terminal: CP532_6276 (Prohibitin); CP532_4484 (AAA domain-containing protein); CP532_2666 (AAA domain-containing protein); CP532_3506 (Rhomboid domain-containing protein); CP532_1831 (Prohibitin); CP532_4191 (FYVE-type domain-containing protein); CP532_2977 (Uncharacterized protein); CP532_3941 (Uncharacterized protein); CP532_5058 (PHB domain-containing protein); CP532_1704 (PHB domain-containing protein); CP532_2207 (MCU domain-containing protein)
Mitochondrial calcium ion transport: CP532_6276 (Prohibitin); CP532_4484 (AAA domain-containing protein); CP532_2666 (AAA domain-containing protein); CP532_3506 (Rhomboid domain-containing protein); CP532_1831 (Prohibitin); CP532_5058 (PHB domain-containing protein)
Mitochondrial protein import, and Nem1-Spo7 phosphatase complex: CP532_5007 (Sulfhydryl oxidase); CP532_3343 (Uncharacterized protein); CP532_3360 (Mitochondrial import inner membrane translocase subunit TIM50); CP532_0480 (Homeobox domain-containing protein); CP532_0894 (Uncharacterized protein); CP532_0217 (zf-Tim10_DDP domain-containing protein); CP532_0250 (Uncharacterized protein); CP532_3916 (CHCH domain-containing protein); CP532_3214 (Uncharacterized protein); CP532_0150 (zf-Tim10_DDP domain-containing protein); CP532_3355 (Uncharacterized protein); CP532_4006 (J domain-containing protein); CP532_3846 (Uncharacterized protein); CP532_5558 (Uncharacterized protein); CP532_6716 (Uncharacterized protein); CP532_2959 (Uncharacterized protein); CP532_4084 (Sulfhydryl oxidase); CP532_1708 (Homeobox domain-containing protein); CP532_3017 (FCP1 homology domain-containing protein); CP532_6472 (FCP1 homology domain-containing protein); CP532_2640 (COX assembly mitochondrial protein); CP532_1768 (Uncharacterized protein); CP532_6150 (Uncharacterized protein); CP532_4015 (Uncharacterized protein); CP532_4048 (Uncharacterized protein)
TIM23 mitochondrial import inner membrane translocase complex, and Protein insertion into mitochondrial inner membrane: CP532_3343 (Uncharacterized protein); CP532_3360 (Mitochondrial import inner membrane translocase subunit TIM50); CP532_0480 (Homeobox domain-containing protein); CP532_0894 (Uncharacterized protein); CP532_0217 (zf-Tim10_DDP domain-containing protein); CP532_0250 (Uncharacterized protein); CP532_3214 (Uncharacterized protein); CP532_0150 (zf-Tim10_DDP domain-containing protein); CP532_4006 (J domain-containing protein); CP532_3846 (Uncharacterized protein); CP532_5558 (Uncharacterized protein); CP532_1708 (Homeobox domain-containing protein); CP532_1768 (Uncharacterized protein); CP532_4015 (Uncharacterized protein); CP532_4048 (Uncharacterized protein)
TIM23 mitochondrial import inner membrane translocase complex: CP532_3343 (Uncharacterized protein); CP532_3360 (Mitochondrial import inner membrane translocase subunit TIM50); CP532_0894 (Uncharacterized protein); CP532_4006 (J domain-containing protein); CP532_1768 (Uncharacterized protein); CP532_4015 (Uncharacterized protein)
Protein insertion into mitochondrial inner membrane, and Tim10-like: CP532_0480 (Homeobox domain-containing protein); CP532_0217 (zf-Tim10_DDP domain-containing protein); CP532_0250 (Uncharacterized protein); CP532_0150 (zf-Tim10_DDP domain-containing protein); CP532_3846 (Uncharacterized protein)
Mixed, incl. Erv1 / Alr family, and CHCH domain: CP532_5007 (Sulfhydryl oxidase); CP532_3916 (CHCH domain-containing protein); CP532_3355 (Uncharacterized protein); CP532_4084 (Sulfhydryl oxidase); CP532_2640 (COX assembly mitochondrial protein); CP532_6150 (Uncharacterized protein)
Proton-transporting ATP synthase complex assembly: CP532_2134 (Uncharacterized protein); CP532_1494 (Mitochondrial inner membrane protease ATP23); CP532_4417 (Uncharacterized protein); CP532_5036 (Uncharacterized protein); CP532_6179 (Uncharacterized protein)
Ctr copper transporter: CP532_1025 (Uncharacterized protein); CP532_1435 (Uncharacterized protein); CP532_2614 (Uncharacterized protein); CP532_5469 (Uncharacterized protein); CP532_6633 (Uncharacterized protein)
Proton-transporting two-sector ATPase complex, and Mitochondrial phosphate ion transmembrane transport: CP532_3188 (V-type proton ATPase proteolipid subunit); CP532_2841 (Uncharacterized protein); CP532_3850 (Uncharacterized protein); CP532_1813 (V-type proton ATPase subunit F); CP532_6895 (Uncharacterized protein); CP532_1562 (Uncharacterized protein); CP532_5364 (Uncharacterized protein); CP532_1110 (ATP synthase subunit d, mitochondrial); CP532_5712 (Uncharacterized protein); CP532_0977 (Uncharacterized protein); CP532_3752 (Amidohydro-rel domain-containing protein); CP532_2845 (Uncharacterized protein); CP532_5198 (Uncharacterized protein); CP532_2106 (Uncharacterized protein); CP532_3589 (Rav1p_C domain-containing protein); CP532_2181 (Uncharacterized protein); CP532_6510 (Pyruvate carboxyltransferase domain-containing protein); CP532_0462 (V-type proton ATPase proteolipid subunit); CP532_3564 (Uncharacterized protein); CP532_0142 (V-type proton ATPase subunit a); CP532_4332 (ATP synthase subunit beta); CP532_4895 (ATP synthase subunit gamma); CP532_4860 (V-type proton ATPase subunit C); CP532_0814 (Uncharacterized protein); CP532_6373 (Uncharacterized protein); CP532_2092 (Uncharacterized protein); CP532_5162 (ATP-synt_DE_N domain-containing protein); VMA21 (Vacuolar ATPase assembly integral membrane protein VMA21); CP532_6761 (DOMON domain-containing protein); CP532_6408 (Uncharacterized protein); CP532_3314 (Uncharacterized protein); CP532_3540 (Uncharacterized protein); CP532_1713 (V-type proton ATPase subunit); CP532_3618 (Uncharacterized protein); CP532_6762 (Uncharacterized protein); CP532_6793 (Uncharacterized protein); CP532_2246 (ATP-synt_C domain-containing protein); CP532_6261 (Uncharacterized protein); CP532_5269 (V-type proton ATPase subunit H); CP532_4020 (Plasma membrane ATPase); CP532_6107 (DHHA2 domain-containing protein); CP532_5420 (Uncharacterized protein); CP532_3805 (Saposin B-type domain-containing protein); CP532_3451 (Uncharacterized protein); CP532_5898 (Uncharacterized protein)
Proton-transporting two-sector ATPase complex: CP532_3188 (V-type proton ATPase proteolipid subunit); CP532_2841 (Uncharacterized protein); CP532_3850 (Uncharacterized protein); CP532_1813 (V-type proton ATPase subunit F); CP532_6895 (Uncharacterized protein); CP532_1562 (Uncharacterized protein); CP532_5364 (Uncharacterized protein); CP532_1110 (ATP synthase subunit d, mitochondrial); CP532_5712 (Uncharacterized protein); CP532_0977 (Uncharacterized protein); CP532_3752 (Amidohydro-rel domain-containing protein); CP532_2845 (Uncharacterized protein); CP532_5198 (Uncharacterized protein); CP532_2106 (Uncharacterized protein); CP532_6510 (Pyruvate carboxyltransferase domain-containing protein); CP532_0462 (V-type proton ATPase proteolipid subunit); CP532_3564 (Uncharacterized protein); CP532_0142 (V-type proton ATPase subunit a); CP532_4332 (ATP synthase subunit beta); CP532_4895 (ATP synthase subunit gamma); CP532_4860 (V-type proton ATPase subunit C); CP532_6373 (Uncharacterized protein); CP532_5162 (ATP-synt_DE_N domain-containing protein); VMA21 (Vacuolar ATPase assembly integral membrane protein VMA21); CP532_6761 (DOMON domain-containing protein); CP532_6408 (Uncharacterized protein); CP532_3314 (Uncharacterized protein); CP532_3540 (Uncharacterized protein); CP532_1713 (V-type proton ATPase subunit); CP532_6762 (Uncharacterized protein); CP532_6793 (Uncharacterized protein); CP532_2246 (ATP-synt_C domain-containing protein); CP532_6261 (Uncharacterized protein); CP532_5269 (V-type proton ATPase subunit H); CP532_4020 (Plasma membrane ATPase); CP532_6107 (DHHA2 domain-containing protein); CP532_5420 (Uncharacterized protein); CP532_3805 (Saposin B-type domain-containing protein); CP532_5898 (Uncharacterized protein)
Proton-transporting ATP synthase complex, and Pyrophosphate hydrolysis: CP532_2841 (Uncharacterized protein); CP532_6895 (Uncharacterized protein); CP532_1562 (Uncharacterized protein); CP532_1110 (ATP synthase subunit d, mitochondrial); CP532_5712 (Uncharacterized protein); CP532_2845 (Uncharacterized protein); CP532_5198 (Uncharacterized protein); CP532_2106 (Uncharacterized protein); CP532_3564 (Uncharacterized protein); CP532_4332 (ATP synthase subunit beta); CP532_4895 (ATP synthase subunit gamma); CP532_5162 (ATP-synt_DE_N domain-containing protein); CP532_6761 (DOMON domain-containing protein); CP532_3314 (Uncharacterized protein); CP532_3540 (Uncharacterized protein); CP532_6762 (Uncharacterized protein); CP532_6793 (Uncharacterized protein); CP532_2246 (ATP-synt_C domain-containing protein); CP532_4020 (Plasma membrane ATPase); CP532_6107 (DHHA2 domain-containing protein); CP532_5420 (Uncharacterized protein); CP532_5898 (Uncharacterized protein)
Proton-transporting ATP synthase complex: CP532_2841 (Uncharacterized protein); CP532_6895 (Uncharacterized protein); CP532_1562 (Uncharacterized protein); CP532_1110 (ATP synthase subunit d, mitochondrial); CP532_5712 (Uncharacterized protein); CP532_2845 (Uncharacterized protein); CP532_5198 (Uncharacterized protein); CP532_2106 (Uncharacterized protein); CP532_4332 (ATP synthase subunit beta); CP532_4895 (ATP synthase subunit gamma); CP532_5162 (ATP-synt_DE_N domain-containing protein); CP532_3314 (Uncharacterized protein); CP532_6762 (Uncharacterized protein); CP532_2246 (ATP-synt_C domain-containing protein); CP532_5420 (Uncharacterized protein); CP532_5898 (Uncharacterized protein)
Proton-transporting ATP synthase complex: CP532_2841 (Uncharacterized protein); CP532_1110 (ATP synthase subunit d, mitochondrial); CP532_5712 (Uncharacterized protein); CP532_2845 (Uncharacterized protein); CP532_5198 (Uncharacterized protein); CP532_4332 (ATP synthase subunit beta); CP532_4895 (ATP synthase subunit gamma); CP532_5162 (ATP-synt_DE_N domain-containing protein); CP532_2246 (ATP-synt_C domain-containing protein); CP532_5420 (Uncharacterized protein)
Mitochondrial proton-transporting ATP synthase complex, catalytic sector F(1): CP532_1110 (ATP synthase subunit d, mitochondrial); CP532_2845 (Uncharacterized protein); CP532_5198 (Uncharacterized protein); CP532_4332 (ATP synthase subunit beta); CP532_4895 (ATP synthase subunit gamma)
Proton-transporting V-type ATPase complex: CP532_3188 (V-type proton ATPase proteolipid subunit); CP532_3850 (Uncharacterized protein); CP532_1813 (V-type proton ATPase subunit F); CP532_5364 (Uncharacterized protein); CP532_0977 (Uncharacterized protein); CP532_3752 (Amidohydro-rel domain-containing protein); CP532_6510 (Pyruvate carboxyltransferase domain-containing protein); CP532_0462 (V-type proton ATPase proteolipid subunit); CP532_0142 (V-type proton ATPase subunit a); CP532_4860 (V-type proton ATPase subunit C); CP532_6373 (Uncharacterized protein); VMA21 (Vacuolar ATPase assembly integral membrane protein VMA21); CP532_6408 (Uncharacterized protein); CP532_1713 (V-type proton ATPase subunit); CP532_6261 (Uncharacterized protein); CP532_5269 (V-type proton ATPase subunit H); CP532_3805 (Saposin B-type domain-containing protein)
Proton-transporting V-type ATPase complex: CP532_3850 (Uncharacterized protein); CP532_1813 (V-type proton ATPase subunit F); CP532_5364 (Uncharacterized protein); CP532_6510 (Pyruvate carboxyltransferase domain-containing protein); CP532_0142 (V-type proton ATPase subunit a); CP532_4860 (V-type proton ATPase subunit C); CP532_6373 (Uncharacterized protein); CP532_1713 (V-type proton ATPase subunit); CP532_6261 (Uncharacterized protein); CP532_5269 (V-type proton ATPase subunit H); CP532_3805 (Saposin B-type domain-containing protein)
Proton-transporting V-type ATPase complex: CP532_3850 (Uncharacterized protein); CP532_6510 (Pyruvate carboxyltransferase domain-containing protein); CP532_0142 (V-type proton ATPase subunit a); CP532_6373 (Uncharacterized protein); CP532_1713 (V-type proton ATPase subunit); CP532_3805 (Saposin B-type domain-containing protein)
Mixed, incl. SPX domain, and Cyclin PHO80-like: CP532_3643 (Uncharacterized protein); CP532_5132 (ANK_REP_REGION domain-containing protein); CP532_6026 (CYCLIN domain-containing protein); CP532_0050 (Protein kinase domain-containing protein); CP532_3906 (G-patch domain-containing protein); CP532_2539 (Uncharacterized protein); CP532_0314 (ANK_REP_REGION domain-containing protein); CP532_1607 (Protein kinase domain-containing protein); CP532_6781 (SPX domain-containing protein); CP532_6677 (Uncharacterized protein); CP532_0672 (Uncharacterized protein); CP532_4082 (Uncharacterized protein)
Ion transport by P-type ATPases, and Metal ion:proton antiporter activity: CP532_2854 (Na_H_Exchanger domain-containing protein); CP532_6859 (Phospholipid-transporting ATPase); CP532_1201 (Uncharacterized protein); CP532_4726 (Calcium-transporting ATPase); CP532_3350 (Cation_ATPase_N domain-containing protein); CP532_1182 (Phospholipid-transporting ATPase); CP532_6418 (Phospholipid-transporting ATPase); CP532_3148 (Uncharacterized protein); CP532_3160 (Uncharacterized protein); CP532_1139 (Uncharacterized protein); CP532_0004 (Sodium/hydrogen exchanger); CP532_4568 (SWIRM domain-containing protein); CP532_6302 (Uncharacterized protein); CP532_4960 (Uncharacterized protein); CP532_1427 (Na_H_Exchanger domain-containing protein); CP532_4188 (Uncharacterized protein); CP532_1287 (Cation-transporting ATPase); CP532_2333 (Uncharacterized protein); CP532_5673 (Cation_ATPase_N domain-containing protein); CP532_0173 (Cation_ATPase_N domain-containing protein); CP532_3448 (Potassium transport protein); CP532_5288 (Vacuolar calcium ion transporter); CP532_6832 (Uncharacterized protein); CP532_5023 (Calcium-transporting ATPase); CP532_2994 (Uncharacterized protein); CP532_1849 (Uncharacterized protein); CP532_3384 (Calcium-transporting ATPase); CP532_4269 (Uncharacterized protein); CP532_6161 (Uncharacterized protein); CP532_2653 (Uncharacterized protein); CP532_0341 (Phospholipid-transporting ATPase); CP532_5637 (Cation_ATPase_N domain-containing protein); CP532_5833 (Na_H_Exchanger domain-containing protein); CP532_5486 (Uncharacterized protein); CP532_6120 (Cation_ATPase_N domain-containing protein)
